Osmoregulated periplasmic glucan (OPG) biosynthesis in Acetobacter persici

Class: Glycan metabolism. Proteins placed by automatic annotation (unreviewed entries).

Other members. Genes: opgG (DmAi_21800, A0A6V8I993), opgH (DmAi_21810, A0A6V8IAJ9)
